Siroheme biosynthesis in Desulfobulbus oralis

Class: Porphyrin-containing compound metabolism. Proteins placed by automatic annotation (unreviewed entries).

Sub-pathway: sirohydrochlorin from precorrin-2
Step 1 of 1: precorrin-2 dehydrogenase (EC 1.3.1.76). Genes: CAY53_09790 (A0A2L1GPW2)
  precorrin-2 + NAD(+) = sirohydrochlorin + NADH + 2 H(+) [RHEA:15613]

Not placed at a step:
Other members. Genes: CAY53_00475 (A0A2L1GKJ3)
